L-tyrosine biosynthesis in Vibrio anguillarum

Class: Amino-acid biosynthesis. Proteins placed by automatic annotation (unreviewed entries).

Sub-pathway: (4-hydroxyphenyl)pyruvate from prephenate (NAD(+) route)
Step 1 of 1: prephenate dehydrogenase (EC 1.3.1.12); chorismate mutase (EC 5.4.99.5). Genes: DYL72_11025 (A0A1Q1L8N7)
  prephenate + NAD(+) = 3-(4-hydroxyphenyl)pyruvate + CO2 + NADH [RHEA:13869]
  chorismate = prephenate [RHEA:13897]
